Steroid degradation - Sciurus vulgaris (Eurasian red squirrel)
KEGG pathway svul00984
Organism: Sciurus vulgaris (Eurasian red squirrel)
Derived from the reference map by orthology, which does not show that the pathway is active here.
Only part of this genome's gene assignments is listed here.
Class: Metabolism > Xenobiotics biodegradation and metabolism

## Reactions
- (25R)-3-Oxocholest-4-en-26-oyl-CoA <=> (25S)-3-Oxocholest-4-en-26-oyl-CoA (R13462, EC 5.1.99.4). Catalysed by alpha-methylacyl-CoA racemase: AMACR (306664951).
